Organism: Zoysia japonica ssp. nagirizaki
Source: MapMan bin assignment (PLAZA 5.0)

Molybdenum cofactor biosynthesis (7):
Zjn_sc00058.1.g00830.1.es.mkhc Zjn_sc00017.1.g03050.1.sm.mk Zjn_sc00066.1.g01530.1.sm.mkhc Zjn_sc00095.1.g00470.1.sm.mkhc Zjn_sc00045.1.g04200.1.am.mk Zjn_sc00004.1.g12520.1.sm.mkhc Zjn_sc00037.1.g04690.1.am.mk

FMN/FAD biosynthesis (10):
Zjn_sc00020.1.g00430.1.am.mkhc, Zjn_sc00012.1.g06340.1.am.mkhc, Zjn_sc00165.1.g00100.1.sm.mkhc, Zjn_sc00045.1.g02790.1.sm.mkhc, Zjn_sc00113.1.g00970.1.sm.mk, Zjn_sc00003.1.g14670.1.sm.mkhc, Zjn_sc00014.1.g07520.1.sm.mkhc, Zjn_sc04288.1.g00010.1.am.mk, Zjn_sc00056.1.g04640.1.sm.mk, Zjn_sc00041.1.g01000.1.sm.mkhc

Iron-sulfur cluster assembly machinery (40):
Zjn_sc00147.1.g00880.1.sm.mkhc, Zjn_sc00065.1.g02100.1.sm.mkhc, Zjn_sc07454.1.g00010.1.am.mk, Zjn_sc00068.1.g01840.1.am.mkhc, Zjn_sc00037.1.g02350.1.sm.mkhc, Zjn_sc00023.1.g01920.1.sm.mkhc, Zjn_sc06401.1.g00010.1.am.mk, Zjn_sc00067.1.g02450.1.am.mkhc, Zjn_sc00017.1.g01230.1.sm.mkhc, Zjn_sc00023.1.g06410.1.sm.mkhc, Zjn_sc00003.1.g01350.1.am.mkhc, Zjn_sc00027.1.g01410.1.sm.mkhc, Zjn_sc00001.1.g10625.1.br, Zjn_sc00005.1.g06770.1.am.mkhc, Zjn_sc00048.1.g01385.1.br, Zjn_sc00043.1.g01130.1.am.mkhc, Zjn_sc00049.1.g00540.1.am.mkhc, Zjn_sc00030.1.g02730.1.sm.mkhc, Zjn_sc00200.1.g00180.1.sm.mkhc, Zjn_sc00067.1.g03030.1.am.mkhc, Zjn_sc00002.1.g02510.1.sm.mkhc, Zjn_sc00029.1.g01090.1.sm.mkhc, Zjn_sc00014.1.g06060.1.am.mkhc, Zjn_sc00040.1.g04160.1.am.mkhc, Zjn_sc00008.1.g01780.1.sm.mk,
Zjn_sc00045.1.g00460.1.am.mk, Zjn_sc02103.1.g00010.1.am.mk, Zjn_sc00031.1.g02680.1.sm.mkhc, Zjn_sc00149.1.g00120.1.sm.mkhc, Zjn_sc00034.1.g05890.1.sm.mk, Zjn_sc00018.1.g05230.1.sm.mk, Zjn_sc00002.1.g07490.1.sm.mk, Zjn_sc00013.1.g04270.1.sm.mkhc, Zjn_sc00577.1.g00010.1.am.mkhc, Zjn_sc00010.1.g04720.1.am.mkhc, Zjn_sc00031.1.g00440.1.am.mkhc, Zjn_sc00004.1.g13360.1.sm.mkhc, Zjn_sc00005.1.g08250.1.sm.mkhc, Zjn_sc00009.1.g07790.1.sm.mkhc, Zjn_sc00016.1.g04040.1.am.mkhc

Tetrapyrrol biosynthesis (31):
Zjn_sc00047.1.g00510.1.sm.mkhc Zjn_sc00017.1.g03060.1.sm.mkhc Zjn_sc00027.1.g06150.1.am.mkhc Zjn_sc00020.1.g00840.1.sm.mkhc Zjn_sc00012.1.g07860.1.sm.mkhc Zjn_sc00045.1.g03310.1.sm.mkhc Zjn_sc00036.1.g01950.1.sm.mkhc Zjn_sc00069.1.g02140.1.sm.mkhc Zjn_sc00009.1.g01050.1.sm.mkhc Zjn_sc03249.1.g00010.1.am.mk Zjn_sc00133.1.g00260.1.am.mkhc Zjn_sc00155.1.g00810.1.sm.mkhc Zjn_sc00005.1.g02990.1.sm.mkhc Zjn_sc00152.1.g00710.1.am.mkhc Zjn_sc00002.1.g02040.1.sm.mkhc Zjn_sc00068.1.g02520.1.sm.mkhc Zjn_sc00023.1.g02830.1.sm.mkhc Zjn_sc00035.1.g00720.1.am.mkhc Zjn_sc00092.1.g01460.1.sm.mkhc Zjn_sc00133.1.g00630.1.sm.mkhc Zjn_sc00092.1.g00160.1.sm.mkhc Zjn_sc00017.1.g01960.1.sm.mkhc Zjn_sc00050.1.g02900.1.sm.mkhc Zjn_sc00002.1.g12350.1.am.mkhc Zjn_sc00008.1.g05960.1.sm.mkhc
Zjn_sc00086.1.g00930.1.sm.mkhc Zjn_sc00004.1.g09820.1.sm.mkhc Zjn_sc00003.1.g10240.1.am.mkhc Zjn_sc00107.1.g01090.1.sm.mkhc Zjn_sc00011.1.g07190.1.sm.mkhc Zjn_sc00003.1.g01070.1.sm.mkhc

Chlorophyll (34):
Zjn_sc00002.1.g01430.1.am.mk, Zjn_sc00002.1.g02540.1.sm.mkhc, Zjn_sc00002.1.g07770.1.sm.mkhc, Zjn_sc00003.1.g01450.1.sm.mkhc, Zjn_sc00003.1.g06140.1.sm.mkhc, Zjn_sc00003.1.g15510.1.sm.mkhc, Zjn_sc00004.1.g13610.1.sm.mk, Zjn_sc00004.1.g14350.1.sm.mkhc, Zjn_sc00007.1.g04940.1.sm.mkhc, Zjn_sc00009.1.g00660.1.sm.mkhc, Zjn_sc00012.1.g04420.1.am.mk, Zjn_sc00013.1.g08030.1.sm.mkhc, Zjn_sc00016.1.g00560.1.sm.mkhc, Zjn_sc00018.1.g06360.1.sm.mkhc, Zjn_sc00022.1.g01430.1.am.mk, Zjn_sc00023.1.g07380.1.sm.mk, Zjn_sc00024.1.g00560.1.am.mk, Zjn_sc00026.1.g00600.1.am.mkhc, Zjn_sc00026.1.g02910.1.sm.mk, Zjn_sc00033.1.g00790.1.sm.mk, Zjn_sc00041.1.g01010.1.am.mk, Zjn_sc00043.1.g03030.1.am.mkhc, Zjn_sc00050.1.g01110.1.am.mk, Zjn_sc00057.1.g01310.1.sm.mkhc, Zjn_sc00067.1.g02290.1.am.mk,
Zjn_sc00082.1.g00830.1.am.mk, Zjn_sc00091.1.g00690.1.sm.mkhc, Zjn_sc00098.1.g00540.1.sm.mkhc, Zjn_sc00108.1.g00190.1.sm.mkhc, Zjn_sc00122.1.g00640.1.am.mk, Zjn_sc00182.1.g00130.1.sm.mk, Zjn_sc00200.1.g00030.1.am.mk, Zjn_sc00697.1.g00010.1.sm.mkhc, Zjn_sc08677.1.g00010.1.sm.mk

Phylloquinone biosynthesis (11):
Zjn_sc00013.1.g00710.1.am.mk, Zjn_sc00039.1.g05120.1.sm.mkhc, Zjn_sc00105.1.g00120.1.sm.mk, Zjn_sc00037.1.g03090.1.sm.mkhc, Zjn_sc00003.1.g09840.1.sm.mkhc, Zjn_sc00147.1.g00870.1.sm.mkhc, Zjn_sc00018.1.g05620.1.am.mkhc, Zjn_sc00011.1.g02280.1.sm.mkhc, Zjn_sc00029.1.g04840.1.sm.mkhc, Zjn_sc00088.1.g00260.1.am.mk, Zjn_sc00071.1.g01320.1.am.mkhc

Lipoic acid biosynthesis (3):
Zjn_sc00006.1.g01710.1.sm.mkhc, Zjn_sc00058.1.g01080.1.am.mkhc, Zjn_sc00003.1.g02110.1.am.mk

Thiamine pyrophosphate biosynthesis (7):
Zjn_sc00005.1.g00620.1.sm.mk, Zjn_sc00013.1.g00360.1.am.mkhc, Zjn_sc00028.1.g00730.1.sm.mkhc, Zjn_sc00034.1.g02080.1.sm.mkhc, Zjn_sc00040.1.g02770.1.sm.mkhc, Zjn_sc00097.1.g00100.1.sm.mkhc, Zjn_sc00181.1.g00280.1.am.mkhc

S-adenosyl methionine (SAM) cycle (2):
Zjn_sc00061.1.g01070.1.sm.mkhc, Zjn_sc00061.1.g01110.1.am.mkhc

A biosynthesis (11):
Zjn_sc00005.1.g00710.1.am.mkhc, Zjn_sc00013.1.g10220.1.am.mkhc, Zjn_sc00017.1.g02510.1.cf.mkhc, Zjn_sc00026.1.g00710.1.sm.mk, Zjn_sc00037.1.g05020.1.am.mkhc, Zjn_sc00043.1.g04440.1.am.mk, Zjn_sc00049.1.g03040.1.cf.mkhc, Zjn_sc00049.1.g03330.1.am.mkhc, Zjn_sc00051.1.g01130.1.sm.mkhc, Zjn_sc00122.1.g00550.1.sm.mkhc, Zjn_sc00242.1.g00030.1.sm.mkhc

Tetrahydrofolate (20):
Zjn_sc00016.1.g01460.1.sm.mk, Zjn_sc00015.1.g07710.1.am.mk, Zjn_sc00092.1.g01510.1.am.mkhc, Zjn_sc00013.1.g08190.1.am.mkhc, Zjn_sc00044.1.g01920.1.cf.mkhc, Zjn_sc00008.1.g09970.1.sm.mkhc, Zjn_sc00152.1.g00700.1.sm.mkhc, Zjn_sc00024.1.g00870.1.sm.mkhc, Zjn_sc00043.1.g04980.1.sm.mkhc, Zjn_sc00039.1.g01710.1.sm.mkhc, Zjn_sc00027.1.g04330.1.sm.mkhc, Zjn_sc00014.1.g08290.1.sm.mkhc, Zjn_sc00155.1.g00800.1.am.mkhc, Zjn_sc00097.1.g01040.1.sm.mk, Zjn_sc00047.1.g01060.1.sm.mkhc, Zjn_sc00078.1.g00510.1.sm.mkhc, Zjn_sc00039.1.g05510.1.am.mkhc, Zjn_sc00088.1.g00680.1.sm.mkhc, Zjn_sc00018.1.g04140.1.sm.mkhc, Zjn_sc00001.1.g03530.1.sm.mk

Biotin biosynthesis (2):
Zjn_sc00015.1.g06990.1.sm.mkhc, Zjn_sc00078.1.g02100.1.sm.mkhc

Pyridoxalphosphate biosynthesis (4):
Zjn_sc00105.1.g01810.1.sm.mkhc, Zjn_sc00045.1.g04730.1.sm.mkhc, Zjn_sc00096.1.g00060.1.am.mk, Zjn_sc00162.1.g00040.1.sm.mk

Prenylquinone biosynthesis (15):
Zjn_sc00004.1.g13330.1.sm.mkhc, Zjn_sc00005.1.g01860.1.sm.mkhc, Zjn_sc00007.1.g00220.1.sm.mkhc, Zjn_sc00008.1.g03590.1.sm.mkhc, Zjn_sc00010.1.g01260.1.sm.mkhc, Zjn_sc00014.1.g09590.1.sm.mkhc, Zjn_sc00015.1.g02440.1.sm.mk, Zjn_sc00027.1.g03620.1.sm.mkhc, Zjn_sc00037.1.g03230.1.am.mkhc, Zjn_sc00045.1.g02850.1.sm.mkhc, Zjn_sc00048.1.g00980.1.am.mkhc, Zjn_sc00088.1.g01270.1.sm.mkhc, Zjn_sc00103.1.g00010.1.sm.mkhc, Zjn_sc00105.1.g01080.1.am.mkhc, Zjn_sc00275.1.g00030.1.sm.mkhc

NAD/NADP biosynthesis (11):
Zjn_sc00004.1.g04930.1.am.mk Zjn_sc00006.1.g03270.1.sm.mkhc Zjn_sc00007.1.g01070.1.am.mkhc Zjn_sc00009.1.g00720.1.sm.mkhc Zjn_sc00017.1.g01410.1.sm.mkhc Zjn_sc00034.1.g00890.1.sm.mkhc Zjn_sc00037.1.g02160.1.sm.mkhc Zjn_sc00039.1.g05290.1.sm.mkhc Zjn_sc00041.1.g02170.1.sm.mkhc Zjn_sc00066.1.g00410.1.sm.mkhc Zjn_sc00140.1.g00250.1.am.mkhc

MapMan bin: Coenzyme metabolism
Identifier: 7
Child terms with annotated genes: Coenzyme metabolism > molybdenum cofactor biosynthesis (7); Coenzyme metabolism > FMN/FAD biosynthesis (10); Coenzyme metabolism > iron-sulfur cluster assembly machinery (40); Coenzyme metabolism > tetrapyrrol biosynthesis (31); Coenzyme metabolism > chlorophyll metabolism (34); Coenzyme metabolism > phylloquinone biosynthesis (11); Coenzyme metabolism > lipoic acid biosynthesis (3); Coenzyme metabolism > thiamine pyrophosphate biosynthesis (7); Coenzyme metabolism > S-adenosyl methionine (SAM) cycle (2); Coenzyme metabolism > coenzyme A biosynthesis (11); Coenzyme metabolism > tetrahydrofolate metabolism (20); Coenzyme metabolism > biotin biosynthesis (2); Coenzyme metabolism > pyridoxalphosphate biosynthesis (4); Coenzyme metabolism > prenylquinone biosynthesis (15); Coenzyme metabolism > NAD/NADP biosynthesis (11)
